One subsystem of 2490633.3 (emmamglass/ProbioticsAndWomensHealth), a genome-scale metabolic model of Streptococcus periodonticum: 5 reactions and 15 genes.
The model file names no subsystems; reactions are grouped by the subsystem or pathway that their identifiers have in BiGG, VMH, KEGG or MetaCyc, so a group may be only a fragment of its pathway.
Identifiers like bvl:BF3285c1_0489 are KEGG genes, often of other species, which seem to stand in for this genome's matching genes.

- Selenate + ATP ⇌ PPi + Adenylylselenate in the cytosol. ATP:selenate adenylyltransferase (EC 2.7.7.4), encoded by bvl:BF3285c1_0489 or cfm:BJL90_12025 or fer:FNB15_04195 or rpe:RPE_1761 or gur:Gura_3828.
- Selenite + 3 NADPH + 4 H+ ⇌ Selenide + 3 H2O + 3 NADP in the cytosol. Hydrogen selenide:NADP+ oxidoreductase (EC 1.8.1.-, 1.8.1.9), encoded by tpr:Tpau_2496 or pdq:CL55_00015450 or taci:TDSAC_0959 or spei:EHW89_01805 or msp:Mspyr1_52030 or nom:AAT17_03620.
- Methylselenic acid + 2 NADPH + 3 H+ ⇌ Methaneselenol + 2 H2O + 2 NADP in the cytosol. methaneselenol:NADP+ oxidoreductase (EC 1.8.1.9), encoded by tpr:Tpau_2496 or pdq:CL55_00015450 or taci:TDSAC_0959 or spei:EHW89_01805 or msp:Mspyr1_52030 or nom:AAT17_03620.
- Selenocystathionine + H2O ⇌ NH3 + Pyruvate + Selenohomocysteine in the cytosol. Selenocystathionine L-homocysteine-lyase (deaminating) (EC 4.4.1.8), encoded by spei:EHW89_02290.
- Selenohomocysteine + 5-Methyltetrahydropteroyltri-L-glutamate ⇌ Selenomethionine + Tetrahydropteroyltri-L-glutamate in the cytosol. 5-methyltetrahydropteroyltri-L-glutamate:L-selenohomocysteine Se-methyltransferase (EC 2.1.1.13, 2.1.1.14), encoded by spei:EHW89_07845 or daa:AKL17_2636 or spei:EHW89_07760.

Genes: bvl:BF3285c1_0489, cfm:BJL90_12025, fer:FNB15_04195, rpe:RPE_1761, gur:Gura_3828, tpr:Tpau_2496, pdq:CL55_00015450, taci:TDSAC_0959, spei:EHW89_01805, msp:Mspyr1_52030, nom:AAT17_03620, spei:EHW89_07845, daa:AKL17_2636, spei:EHW89_07760, spei:EHW89_02290

Subsystem: Selenocompound metabolism